Hydrolases: acting on carbon-nitrogen bonds, other than peptide bonds (EC 3.5) in the metabolic network rhea_CRYNJ of Cryptococcus neoformans var. neoformans serotype D (strain JEC21 / ATCC MYA-565) (Filobasidiella neoformans)

- urease: hydrogencarbonate + 2 NH4(+) <=> urea + H(+) + 2 H2O [generic compartment 1]. Genes: CNH01900. EC 3.5.1.5
- 1-aminocyclopropane-1-carboxylate deaminase: 1-aminocyclopropane-1-carboxylate + H2O <=> 2-oxobutanoate + NH4(+) [generic compartment 1]. Genes: CNB00190. EC 3.5.99.7
